Responses to stimuli: abiotic stimuli and stresses

Organism: Erythranthe guttata
Source: Plant Reactome R-MGU-8932729; GO: response to stimulus (GO:0050896)

Inferred computationally, by protein orthology, from the curated rice pathway; names of forms and residue numbers follow that pathway's proteins.

Contains the pathways:
- Response to cold temperature
- Response to phosphate deficiency
- Response to submergence
- Response to Drought
- Flowering under drought stress
- Response to heavy metals
- Response to salinity
- Gravitropism under normal or artificial gravity environments

Members (sub-pathways included) (194): Migut.A00106.1, Migut.A00123.1, Migut.A00160.1, Migut.A00205.1, Migut.A00206.1, Migut.A00238.1, Migut.A00403.1, Migut.A00578.1, Migut.A00712.1, Migut.A00738.1, Migut.A00902.1, Migut.A00920.1, Migut.A00996.1, Migut.A01097.1, Migut.B00071.1, Migut.B00305.1, Migut.B00313.1, Migut.B00355.1, Migut.B00436.1, Migut.B00650.1, Migut.B00684.1, Migut.B00858.1, Migut.B00910.1, Migut.B01295.1, Migut.B01518.1, Migut.B01668.1, Migut.B01762.1, Migut.C00380.1, Migut.C00493.1, Migut.C00546.1, Migut.C00572.1, Migut.C01016.1, Migut.C01255.1, Migut.C01360.1, Migut.D00422.1, Migut.D00600.1, Migut.D00811.1, Migut.D00823.1, Migut.D00857.1, Migut.D00874.1, Migut.D00936.1, Migut.D00949.1, Migut.D01123.1, Migut.D01166.1, Migut.D01545.1, Migut.D01706.1, Migut.D01715.1, Migut.D01764.1, Migut.D01765.1, Migut.D02043.1, Migut.D02276.1, Migut.D02293.1, Migut.D02554.1, Migut.D02583.1, Migut.E00294.1, Migut.E00429.1, Migut.E00456.1, Migut.E00464.1, Migut.E00489.1, Migut.E01016.1, Migut.E01085.1, Migut.E01177.1, Migut.E01298.1, Migut.E01334.1, Migut.E01434.1, Migut.E01524.1, Migut.E01527.1, Migut.E01551.1, Migut.F00171.1, Migut.F00206.1, Migut.F00249.1, Migut.F00320.1, Migut.F00379.1, Migut.F00381.1, Migut.F00382.1, Migut.F00551.1, Migut.F00601.1, Migut.F00688.1, Migut.F00699.1, Migut.F00828.1, Migut.F01004.1, Migut.F01053.1, Migut.F01057.1, Migut.F01147.1, Migut.F01148.1, Migut.F01149.1, Migut.F01150.1, Migut.F01151.1, Migut.F01162.1, Migut.F01419.1, Migut.F01843.1, Migut.F02008.1, Migut.F02091.1, Migut.F02093.1, Migut.G00025.1, Migut.G00103.1, Migut.G00309.1, Migut.G00524.1, Migut.G00525.1, Migut.G00526.1, Migut.G00527.1, Migut.G00528.1, Migut.G00529.1, Migut.G00530.1, Migut.G00531.1, Migut.G00532.1, Migut.H00205.1, Migut.H00411.1, Migut.H00468.1, Migut.H00528.1, Migut.H00566.1, Migut.H00890.1, Migut.H00928.1, Migut.H01364.1, Migut.H01590.1, Migut.H01718.1, Migut.H02246.1, Migut.H02551.1, Migut.H02554.1, Migut.I00080.1, Migut.I00209.1, Migut.I00299.1, Migut.I00359.1, Migut.I00639.1, Migut.I00678.1, Migut.I00715.1, Migut.I00737.1, Migut.I00761.1, Migut.I00802.1, Migut.I00992.1, Migut.I01053.1, Migut.J00492.1, Migut.J00549.1, Migut.J00562.1, Migut.J00613.1, Migut.J00824.1, Migut.J00975.1, Migut.J00978.1, Migut.J00994.1, Migut.J01049.1, Migut.J01109.1, Migut.J01508.1, Migut.J01530.1, Migut.J01639.1, Migut.J01775.1, Migut.J01823.1, Migut.K00051.1, Migut.K00262.1, Migut.K00349.1, Migut.K00522.1, Migut.K00678.1, Migut.K00858.1, Migut.K01263.1, Migut.L00137.1, Migut.L00172.1, Migut.L00994.1, Migut.L01050.1, Migut.L01401.1, Migut.L01527.1, Migut.L01592.1, Migut.L01609.1, Migut.L01643.1, Migut.L01813.1, Migut.L01850.1, Migut.M00365.1, Migut.M00366.1, Migut.M00367.1, Migut.M00521.1, Migut.M00913.1, Migut.M00941.1, Migut.M00994.1, Migut.M01189.1, Migut.M01321.1, Migut.M01475.1, Migut.M02027.1, Migut.N00025.1, Migut.N00041.1, Migut.N01166.1, Migut.N01325.1, Migut.N01597.1, Migut.N02027.1, Migut.N02199.1, Migut.N02601.1, Migut.N02712.1, Migut.N02735.1, Migut.N02772.1, Migut.N02779.1, Migut.N02808.1, Migut.N02951.1, Migut.N03227.1, Migut.O00009.1, Migut.O00230.1, Migut.O00406.1, Migut.O00825.1
Oryza sativa Japonica Group genes: CPK13, CPK5, RBOHE, RBOHF